A KEGG organism pathway
Organism: Pseudomonas palleroniana (Prokaryotes > Bacteria > other Gammaproteobacteria > Pseudomonas)
Derived from the reference map by orthology, which does not show that the pathway is active here.

Reaction sequence 1:
1) Pimeloyl-[acyl-carrier protein] => 8-Amino-7-oxononanoate. Pimeloyl-[acyl-carrier protein] + L-Alanine <=> 8-Amino-7-oxononanoate + Acyl-carrier protein + CO2 (R10124, EC 2.3.1.47). Catalysed by 8-amino-7-oxononanoate synthase: bioF (LDL65_08575).
2) New starting compound: Pimeloyl-CoA => 8-Amino-7-oxononanoate. Pimeloyl-CoA + L-Alanine <=> 8-Amino-7-oxononanoate + CoA + CO2 (R03210, EC 2.3.1.47). Catalysed by 8-amino-7-oxononanoate synthase: bioF.
3) 8-Amino-7-oxononanoate => 7,8-Diaminononanoate. S-Adenosyl-L-methionine + 8-Amino-7-oxononanoate <=> S-Adenosyl-4-methylthio-2-oxobutanoate + 7,8-Diaminononanoate (R03231, EC 2.6.1.62). Catalysed by adenosylmethionine---8-amino-7-oxononanoate aminotransferase: LDL65_09130.
4) 7,8-Diaminononanoate => Dethiobiotin. ATP + 7,8-Diaminononanoate + CO2 <=> ADP + Orthophosphate + Dethiobiotin (R03182, EC 6.3.3.3). Catalysed by dethiobiotin synthetase: bioD (LDL65_08560).
5) Dethiobiotin => Biotin. Dethiobiotin + Sulfur donor + 2 S-Adenosyl-L-methionine + 2 e- + 2 H+ <=> Biotin + 2 L-Methionine + 2 5'-Deoxyadenosine (R01078, EC 2.8.1.6). Catalysed by biotin synthase: bioB (LDL65_08580).

Reaction sequence 2 (genes listed for only part of it):
1) Malonyl-[acyl-carrier protein] => Malonyl-[acp] methyl ester. S-Adenosyl-L-methionine + Malonyl-[acyl-carrier protein] <=> S-Adenosyl-L-homocysteine + Malonyl-[acp] methyl ester (R09543, EC 2.1.1.197). Catalysed by malonyl-CoA O-methyltransferase: bioC (LDL65_08565).
2) Malonyl-[acp] methyl ester => 3-Ketoglutaryl-[acp] methyl ester. Malonyl-[acp] methyl ester + Malonyl-[acyl-carrier protein] <=> 3-Ketoglutaryl-[acp] methyl ester + CO2 + Acyl-carrier protein (R10115, EC 2.3.1.179, 2.3.1.41). Catalysed by 3-oxoacyl-[acyl-carrier-protein] synthase I: LDL65_13390, fabB (LDL65_20230); 3-oxoacyl-[acyl-carrier-protein] synthase II: fabF (LDL65_03785), LDL65_13375, fabF (LDL65_24425).
3) 3-Ketoglutaryl-[acp] methyl ester => 3-Hydroxyglutaryl-[acp] methyl ester. 3-Ketoglutaryl-[acp] methyl ester + NADPH + H+ <=> 3-Hydroxyglutaryl-[acp] methyl ester + NADP+ (R10116, EC 1.1.1.100). Catalysed by 3-oxoacyl-[acyl-carrier protein] reductase: LDL65_00780, LDL65_03480, fabG (LDL65_03795), fabG (LDL65_13380), LDL65_14490, LDL65_16670, LDL65_16675, LDL65_26895.
4) 3-Hydroxyglutaryl-[acp] methyl ester => Enoylglutaryl-[acp] methyl ester. 3-Hydroxyglutaryl-[acp] methyl ester <=> Enoylglutaryl-[acp] methyl ester + H2O (R10117, EC 4.2.1.59). Catalysed by 3-hydroxyacyl-[acyl-carrier-protein] dehydratase: fabZ (LDL65_17525).
5) Enoylglutaryl-[acp] methyl ester => Glutaryl-[acp] methyl ester. Reaction R10118. No gene is listed for this step.
6) Glutaryl-[acp] methyl ester => 3-Ketopimeloyl-[acp] methyl ester. Glutaryl-[acp] methyl ester + Malonyl-[acyl-carrier protein] <=> 3-Ketopimeloyl-[acp] methyl ester + CO2 + Acyl-carrier protein (R10119, EC 2.3.1.179, 2.3.1.41). Catalysed by 3-oxoacyl-[acyl-carrier-protein] synthase I: LDL65_13390, fabB; 3-oxoacyl-[acyl-carrier-protein] synthase II: fabF, LDL65_13375.
7) 3-Ketopimeloyl-[acp] methyl ester => 3-Hydroxypimeloyl-[acp] methyl ester. 3-Ketopimeloyl-[acp] methyl ester + NADPH + H+ <=> 3-Hydroxypimeloyl-[acp] methyl ester + NADP+ (R10120, EC 1.1.1.100). Catalysed by 3-oxoacyl-[acyl-carrier protein] reductase: LDL65_00780, LDL65_03480, fabG, LDL65_14490, LDL65_16670, LDL65_16675, LDL65_26895.
8) 3-Hydroxypimeloyl-[acp] methyl ester => Enoylpimeloyl-[acp] methyl ester. 3-Hydroxypimeloyl-[acp] methyl ester <=> Enoylpimeloyl-[acp] methyl ester + H2O (R10121, EC 4.2.1.59). Catalysed by 3-hydroxyacyl-[acyl-carrier-protein] dehydratase: fabZ.
9) Enoylpimeloyl-[acp] methyl ester => Pimeloyl-[acyl-carrier protein] methyl ester. Reaction R10122. No gene is listed for this step.
10) Pimeloyl-[acyl-carrier protein] methyl ester => Pimeloyl-[acyl-carrier protein]. Pimeloyl-[acyl-carrier protein] methyl ester + H2O <=> Pimeloyl-[acyl-carrier protein] + Methanol (R09725, EC 3.1.1.85). Catalysed by pimeloyl-[acyl-carrier protein] methyl ester esterase: LDL65_08570.

Further reactions:
  8-Amino-7-(carboxyamino)nonanoate => Dethiobiotin. 8-Amino-7-(carboxyamino)nonanoate + ATP <=> Dethiobiotin + ADP + Orthophosphate (R12934, EC 6.3.3.3). Catalysed by dethiobiotin synthetase: bioD.
  Biotin => Biotinyl-5'-AMP. ATP + Biotin <=> Diphosphate + Biotinyl-5'-AMP (R01074, EC 6.3.4.15). Catalysed by BirA family transcriptional regulator, biotin operon repressor / biotin---[acetyl-CoA-carboxylase] ligase: birA (LDL65_08185).
  Biotinyl-5'-AMP => Holo-[carboxylase]. Biotinyl-5'-AMP + Apo-[carboxylase] <=> AMP + Holo-[carboxylase] (R05145, EC 6.3.4.15). Catalysed by BirA family transcriptional regulator, biotin operon repressor / biotin---[acetyl-CoA-carboxylase] ligase: birA.

The pathway described above: Biotin metabolism - Pseudomonas palleroniana
KEGG pathway ppae00780
Class: Metabolism > Metabolism of cofactors and vitamins

Biotin (vitamin H or vitamin B7) is the essential cofactor of biotin-dependent carboxylases, such as pyruvate carboxylase and acetyl-CoA carboxylase. Mammals cannot synthesize biotin, while in bacteria, fungi, and plants it is synthesized from pimelate thioester through different pathways. In E. coli and many organisms, pimelate thioester is derived from malonyl-ACP. The pathway starts with the methylation to malonyl-ACP methyl ester, followed by the fatty acid chain elongation cycle to form pimeloyl-ACP methyl ester, which is then demethylated to form pimeloyl-ACP. Pimeloyl-ACP is converted to biotin through the final four steps in the biotin bicyclic ring assembly, which are conserved among biotin-producing organisms. In B. subtilis, biotin is derived from pimeloyl-ACP formed by oxidative cleavage of long-chain acyl-ACPs. Some bacteria synthesize biotin from pimeloyl-CoA derived from pimelate. Biotin is covalently attached to biotin-dependent carboxylase by biotin protein ligase, also known as holocarboxylase synthase in mammals, to form an active holocarboxylase. After degradation of the biotinylated carboxylase into biocytin, it is further degraded by biotinidase to release free biotin, which is recycled in holocarboxylase synthesis. Biotin is catabolized by beta-oxidation of the valeric acid side chain or oxidation of sulfur in the heterocyclic ring.

Modules complete in this genome:
  Biotin biosynthesis, pimeloyl-ACP/CoA => biotin (M00123)
